Organism: Pontibacter arcticus. Proteins placed by automatic annotation (unreviewed entries).

Sub-pathway: L-homoserine from L-aspartate
Step 1 of 3: aspartate kinase (EC 2.7.2.4). Genes: DP923_12595 (A0A364RE31), DP923_00570 (A0A364RH64)
  L-aspartate + ATP = 4-phospho-L-aspartate + ADP [RHEA:23776]
Step 2 of 3: aspartate-semialdehyde dehydrogenase (EC 1.2.1.11). Genes: asd (DP923_02455, A0A364RI40)
  L-aspartate 4-semialdehyde + phosphate + NADP(+) = 4-phospho-L-aspartate + NADPH + H(+) [RHEA:24284]
Step 3 of 3: homoserine dehydrogenase (EC 1.1.1.3). Genes: DP923_12580 (A0A364REC1)
  L-homoserine + NADP(+) = L-aspartate 4-semialdehyde + NADPH + H(+) [RHEA:15761]

Sub-pathway: L-methionine from L-homocysteine (MetH route)
Step 1 of 1: methionine synthase (EC 2.1.1.13). Genes: DP923_04635 (A0A364RJW3)
  (6S)-5-methyl-5,6,7,8-tetrahydrofolate + L-homocysteine = (6S)-5,6,7,8-tetrahydrofolate + L-methionine [RHEA:11172]

Sub-pathway: O-acetyl-L-homoserine from L-homoserine
Step 1 of 1: homoserine O-acetyltransferase (EC 2.3.1.31). Genes: metX (DP923_12575, A0A364RE91)
  L-homoserine + acetyl-CoA = O-acetyl-L-homoserine + CoA [RHEA:13701]

Pathway: L-methionine biosynthesis via de novo pathway (amino-acid biosynthesis) in Pontibacter arcticus.
